EMBL GEMs Commensalibacter intestini A911: Glyoxylate Metabolism
Organism: Commensalibacter intestini A911
3 reactions and 1 gene.
The model file names no subsystems; reactions are grouped by the subsystem or pathway that their identifiers have in BiGG, VMH, KEGG or MetaCyc, so a group may be only a fragment of its pathway.

reaction | equation | compartment | EC | gene rule | PMID
Glyoxalate carboligase | 2 Glyoxylate + H+ -> 2-Hydroxy-3-oxopropanoate + CO2 | cytosol | 4.1.1.47 | - | -
Glycolate dehydrogenase (NAD) | Glyoxylate + H+ + NADH -> Glycolate + NAD+ | cytosol | 1.1.1.79 | WP_083813396.1 | -
Glycolate dehydrogenase (NADP) | Glyoxylate + H+ + NADPH -> Glycolate + NADP+ | cytosol | 1.1.1.79 | WP_083813396.1 | -